MUC19
Organism: Homo sapiens
Evidence: text mining, prediction, high-throughput screens or automatic expansion of pathway diagrams; not curated as such by hand
Identifier: Q7Z5P9
Protein name: Mucin-19

Text-mined or predicted regulation:
- Transcription factors without a cited paper, each regulates transcription of MUC19: CTCF, E2F1, FOXA1, MITF, STAT1, TP53 [PAZAR, DoRothEA confidence D]; EP300 [ENCODE-distal]

Intercellular roles and location: ecm, extracellular, intracellular, secreted